RNA processing > pre-mRNA splicing > spliceosome-associated non-snRNP MOS4-associated complex (MAC) > core components
Magnolia biondii, MapMan bin assignment (PLAZA 5.0)

Identifier: 16.2.5.1
Parent bin: RNA processing > pre-mRNA splicing > spliceosome-associated non-snRNP MOS4-associated complex (MAC)
Child terms with annotated genes: RNA processing > pre-mRNA splicing > spliceosome-associated non-snRNP MOS4-associated complex (MAC) > core components > component MOS4 (1); RNA processing > pre-mRNA splicing > spliceosome-associated non-snRNP MOS4-associated complex (MAC) > core components > component PRL1/MAC2 (1); RNA processing > pre-mRNA splicing > spliceosome-associated non-snRNP MOS4-associated complex (MAC) > core components > component MAC3 (2)

RNA processing > pre-mRNA splicing > spliceosome-associated non-snRNP MOS4-associated complex (MAC) > core components > component MOS4 (1):
MBI13_g00575_MAGBIO

RNA processing > pre-mRNA splicing > spliceosome-associated non-snRNP MOS4-associated complex (MAC) > core components > component PRL1/MAC2 (1):
MBI16_g12924_MAGBIO

RNA processing > pre-mRNA splicing > spliceosome-associated non-snRNP MOS4-associated complex (MAC) > core components > component MAC3 (2):
MBI10_g35441_MAGBIO, MBI19_g02322_MAGBIO
